One subsystem of 9305 (GEMsforTrophicLevels), a genome-scale metabolic model of Sarcophilus harrisii: 46 reactions and 47 genes.

1. HMR_3877, EC 3.3.1.1
   H2O + SAH => adenosine + homocysteine  (cytosol)
   Genes: AHCYL2 or AHCYL1 or AHCY
   Evidence: PMID 8093102

2. HMR_3879, EC 4.2.1.22
   homocysteine + serine => H2O + L-cystathionine  (cytosol)
   Genes: CBS
   Evidence: PMID 681363

3. HMR_3881, EC 4.4.1.1
   H2O + L-cystathionine => 2-oxobutyrate + cysteine + H+ + NH3  (cytosol)
   Genes: CTH
   Evidence: PMID 10212249, 629532

4. HMR_3912, EC 2.6.1.1, 2.6.1.3
   AKG + cysteine <=> glutamate + mercaptopyruvate  (cytosol)
   Genes: GOT2 or GOT1
   Evidence: PMID 7426616, 7719646

5. HMR_5391, EC 2.6.1.5
   4-methylthio-2-oxobutanoic acid + glutamate => AKG + methionine  (cytosol)
   Genes: TAT

6. HMR_8066, EC 2.6.1.1, 2.6.1.3
   3-sulfopyruvate + glutamate <=> AKG + L-cysteate  (cytosol)
   Genes: GOT2 or GOT1

7. HMR_3875, EC 2.5.1.6
   ATP + H2O + methionine => Pi + PPi + SAM  (cytosol)
   Genes: MAT2B or MAT2A or MAT1A
   Evidence: PMID 7213623

8. HMR_3919, EC 3.5.1.14
   H2O + N-acetylmethionine <=> acetate + methionine  (cytosol)
   Genes: ACY1
   Evidence: PMID 9518469

9. HMR_5390, EC 1.4.3.2
   H2O + methionine + O2 => 4-methylthio-2-oxobutanoic acid + H+ + H2O2 + NH3  (cytosol)
   Genes: IL4I1

10. Methionine Transaminase, EC 3.1.1.3
   methionine + pyruvate <=> alanine + 4-Methyl-Thio-Oxo-Butyrate  (cytosol)
   Evidence: PMID 1770796, 3689352, 7848263, 619045

11. Methionine Decarboxylase, EC 3.1.1.3
   H+ + 4-Methyl-Thio-Oxo-Butyrate => CO2 + 3-Methyl-Thio-Propionate  (cytosol)
   Evidence: PMID 100496, 619045

12. HMR_3928, EC 2.8.1.2
   H+ + mercaptopyruvate + sulfite => H2S2O3 + pyruvate  (cytosol)
   Genes: MPST or TST
   Evidence: PMID 1953758, 851908

13. L-Cysteine L-Homocysteine-Lyase (Deaminating), EC 4.4.1.1
   cysteine + H2O <=> H+ + H2S + NH4+ + pyruvate  (cytosol)
   Genes: CTH
   Evidence: PMID 10212249, 629532

14. HMR_4323, EC 4.2.1.22
   H+ + H2S + serine => cysteine + H2O  (cytosol)
   Genes: CBS
   Evidence: PMID 681363

15. HMR_3995, EC 1.8.1.9
   cystine + H+ + NADPH <=> 2 cysteine + NADP+  (cytosol)
   Genes: TXNRD2 or TXNRD1 or ATG9B or TXNRD3
   Evidence: PMID 18042542

16. L-Cysteine:NAD+ Oxidoreductase;, EC 1.8.1.6
   cystine + H+ + NADH <=> 2 cysteine + NAD+  (cytosol)

17. HMR_4302, EC 4.4.1.1, 4.4.1.8
   cysteine + H2O => 2 H+ + H2S + NH3 + pyruvate  (cytosol)
   Genes: CTH
   Evidence: PMID 10212249, 629532

18. HMR_8682
   cystine + 2 GSH <=> 2 cysteine + GSSG  (cytosol)

19. HMR_8685
   3-mercaptolactate + cysteine + NAD+ => 3-mercaptolactate-cysteine-disulfide + H+ + NADH  (cytosol)

20. Formation of Sulfocysteine
   cysteine + H+ + sulfite <=> S-Sulfo-L-Cysteine  (cytosol)
   Evidence: PMID 2621485

21. Formation of Homocystine
   2 GSH + L-Homocystine <=> GSSG + 2 homocysteine  (cytosol)
   Evidence: PMID 6808450, 24302617

22. HMR_3917, EC 2.1.1.13
   5-methyl-THF + homocysteine => H+ + methionine + THF  (cytosol)
   Genes: MTR
   Evidence: PMID 7961628, 9013615

23. HMR_3920, EC 3.1.1.2
   H2O + homocysteine-thiolactone <=> H+ + homocysteine  (cytosol)
   Genes: LOC100929514 or LOC116419648 or LOC100922843
   Evidence: PMID 12234471, 11226414

24. 3-Mercaptopyruvate:Cyanide Sulfurtransferase, EC 2.8.1.2
   mercaptopyruvate + sulfite => pyruvate + thiosulfate  (cytosol)
   Genes: MPST or TST

25. HMR_6518, EC 2.8.1.2
   hydrogen-cyanide + mercaptopyruvate => H+ + pyruvate + thiocyanate  (cytosol)
   Genes: MPST or TST

26. HMR_6523, EC 1.11.1.7, 1.2.4.4, 1.8.1.4
   H+ + H2O2 + thiocyanate <=> H2O + hypothiocyanite  (cytosol)
   Genes: DLD or LPO or EPX or PXDNL or BCKDHB or PXDN or PRDX6

27. HMR_6519, EC 1.1.1.27
   3-mercaptolactate + NAD+ <=> H+ + mercaptopyruvate + NADH  (cytosol)
   Genes: LDHB or LOC100922669 or LOC100922932

28. HMR_3922, EC 2.3.1.1
   CoA + H+ + N-acetyl-L-cystathionine <=> acetyl-CoA + L-cystathionine  (mitochondria)
   Genes: NAGS
   Evidence: PMID 7126172

29. HMR_5418, EC 2.3.1.1
   CoA + H+ + N-acetylmethionine <=> acetyl-CoA + methionine  (mitochondria)
   Genes: NAGS
   Evidence: PMID 12594532, 12459178

30. HMR_5419, EC 2.3.1.1
   CoA + H+ + N-acetyl-L-cysteine <=> acetyl-CoA + cysteine  (mitochondria)
   Genes: NAGS
   Evidence: PMID 8898873, 7126172

31. HMR_8684, EC 2.6.1.1
   AKG + cysteine <=> glutamate + mercaptopyruvate  (mitochondria)
   Genes: GOT2

32. HMR_8067, EC 2.6.1.1, 2.6.1.3
   3-sulfopyruvate + glutamate <=> AKG + L-cysteate  (mitochondria)
   Genes: GOT2

33. HMR_4072, EC 2.1.1.37
   DNA + SAM => DNA-5-methylcytosine + H+ + SAH  (cytosol)
   Genes: ((LOC100934323 or ENSSHAG00000027218) and DNMT3B) or DNMT3A or TRDMT1

34. HMR_5381
   PAPS + thioredoxin => 2 H+ + oxidized thioredoxin + PAP + sulfite  (cytosol)
   Genes: LOC100915994

35. HMR_5385, EC 5.3.1.23
   methylthioribose-1p => S-methyl-5-thio-D-ribulose-1-phosphate  (cytosol)
   Genes: MRI1

36. HMR_5386, EC 4.2.1.109
   S-methyl-5-thio-D-ribulose-1-phosphate => 2,3-diketo-5-methylthiopentyl-1-phosphate + H2O  (cytosol)
   Genes: APIP

37. Acireductone Synthase, EC 3.1.3.77
   2,3-diketo-5-methylthiopentyl-1-phosphate + H2O => 1,2-dihydroxy-5-(methylthio)pent-1-en-3-one + Pi  (cytosol)
   Genes: ENOPH1
   Evidence: PMID 21749716

38. HMR_5388, EC 1.13.11.53
   1,2-dihydroxy-5-(methylthio)pent-1-en-3-one + O2 => 3-(methylthio)propionic acid + CO + formate + 2 H+  (cytosol)
   Genes: ADI1

39. Acireductone Dixoygenase 1, EC 1.13.11.54
   1,2-dihydroxy-5-(methylthio)pent-1-en-3-one + O2 => 4-methylthio-2-oxobutanoic acid + formate + 2 H+  (cytosol)
   Genes: ADI1
   Evidence: PMID 21749716

40. HMR_6520, EC 2.8.1.1
   hydrogen-cyanide + thiosulfate <=> H+ + sulfite + thiocyanate  (mitochondria)
   Genes: MPST or TST
   Evidence: PMID 1953758, 9070219

41. HMR_8062
   dehydroalanine + NADPH + PAPS => L-cysteate + NADP+ + PAP  (cytosol)
   Genes: LOC100915994

42. HMR_8068, EC 1.1.1.37
   (S)-3-sulfolactate + NAD+ <=> 3-sulfopyruvate + H+ + NADH  (cytosol)
   Genes: MDH1 or MDH1B

43. HMR_8069, EC 1.1.1.37
   (S)-3-sulfolactate + NAD+ <=> 3-sulfopyruvate + H+ + NADH  (mitochondria)
   Genes: MDH2

44. HMR_8641, EC 2.1.1.37
   DNA + SAM => DNA-5-methylcytosine + H+ + SAH  (nucleus)
   Genes: ((LOC100934323 or ENSSHAG00000027218) and DNMT3B) or DNMT3A or TRDMT1

45. HMR_8683
   cystine + H2O => H+ + NH3 + pyruvate + thiocysteine  (cytosol)
   Genes: CTH

46. Hypotaurine Oxidase, Extracellular
   O2 + 2 hypotaurine => 2 taurine  (extracellular)

Subsystem: Cysteine and methionine metabolism